Secologanin and strictosidine biosynthesis

Organism: Trifolium pratense
Source: Plant Reactome R-TPR-1119438; GO: terpenoid biosynthetic process (GO:0016114)

Inferred computationally, by protein orthology, from the curated rice pathway; names of forms and residue numbers follow that pathway's proteins.

Part of: Secondary metabolism

Steps in order:

1. Aromatic-L-amino-acid decarboxylase
Equation: L-Trp -> CO2 + tryptamine
Compartment: cytosol
Catalysed by: Tryptophan decarboxylase, aromatic-L-amino-acid decarboxylase activity (EC 4.1.1.28)
Where:
  L-Trp = L-tryptophan zwitterion
  Tryptophan decarboxylase = any of Tp57577_TGAC_v2_gene26541, Tp57577_TGAC_v2_gene20080
Followed by: step 2
Leads on, in another pathway, to: tryptamine+H2O+O2->ammonia+indole acetaldehyde+H2O2 (in IAA biosynthesis I); tryptamine+O2+NADPH->N-hydroxyl-tryptamine+H2O+NADP+ (in IAA biosynthesis I)

2. Strictosidine synthase
Equation: tryptamine + secologanin -> strictosidine + H2O
Compartment: cytosol
Catalysed by: strictosidine synthase, strictosidine synthase activity (EC 3.5.99.13)
Where:
  strictosidine = 3alpha(S)-strictosidine
  strictosidine synthase = any of Homologues of strictosidine synthase (LOC_OS10G39710.1), Homologues of strictosidine synthase (LOC_OS03G53950.1), Tp57577_TGAC_v2_gene18852, Homologues of strictosidine synthase (LOC_OS07G42250.1), Tp57577_TGAC_v2_gene32717
  Homologues of strictosidine synthase (LOC_OS10G39710.1) = any of Tp57577_TGAC_v2_gene16343, Tp57577_TGAC_v2_gene18012
  Homologues of strictosidine synthase (LOC_OS03G53950.1) = any of Tp57577_TGAC_v2_gene36128, LOC123898847
  Homologues of strictosidine synthase (LOC_OS07G42250.1) = any of Tp57577_TGAC_v2_gene29958, Tp57577_TGAC_v2_gene29959

Genes (10): LOC123898847, Tp57577_TGAC_v2_gene16343, Tp57577_TGAC_v2_gene18012, Tp57577_TGAC_v2_gene18852, Tp57577_TGAC_v2_gene20080, Tp57577_TGAC_v2_gene26541, Tp57577_TGAC_v2_gene29958, Tp57577_TGAC_v2_gene29959, Tp57577_TGAC_v2_gene32717, Tp57577_TGAC_v2_gene36128